Predicted complex MANEA-MANEAL-OLFM1
Organism: Homo sapiens
Complex Portal accession: CPX-18028

Components:
- MANEA (Glycoprotein endo-alpha-1,2-mannosidase, UniProt Q5SRI9)
- MANEAL (Glycoprotein endo-alpha-1,2-mannosidase-like protein, UniProt Q5VSG8)
- OLFM1 (Noelin, UniProt Q99784)

hu.MAP: huMAP3_00749.1
Evidence: machine learning method evidence used in automatic assertion (ECO:0008004)